# Valine, leucine and isoleucine degradation - Fructilactobacillus cliffordii
KEGG pathway fcli00280
Organism: Fructilactobacillus cliffordii (Prokaryotes > Bacteria > Bacilli > Fructilactobacillus)
Genes are placed on KEGG's reference pathway by orthology. The organism may not use every step.
Class: Metabolism > Amino acid metabolism

[Reactions]
Acetyl-CoA <=> Acetoacetyl-CoA. 2 Acetyl-CoA <=> CoA + Acetoacetyl-CoA (R00238, EC 2.3.1.9). Catalysed by acetyl-CoA C-acetyltransferase: M3M38_04715.
Acetyl-CoA + Acetoacetyl-CoA => (S)-3-Hydroxy-3-methylglutaryl-CoA. (S)-3-Hydroxy-3-methylglutaryl-CoA + CoA <=> Acetyl-CoA + H2O + Acetoacetyl-CoA (R01978, EC 2.3.3.10). Catalysed by hydroxymethylglutaryl-CoA synthase: M3M38_00115.
